A KEGG organism pathway
Organism: Megamonas hypermegale (Prokaryotes > Bacteria > other Bacillota > Megamonas)
The steps and any description are KEGG's general ones. This genome's genes are matched to them by orthology.

[Reactions]
* 4-Aminobutanoate <=> Succinate semialdehyde. 4-Aminobutanoate + 2-Oxoglutarate <=> Succinate semialdehyde + L-Glutamate (R01648, EC 2.6.1.19). Catalysed by 4-aminobutyrate aminotransferase / (S)-3-amino-2-methylpropionate transaminase / 5-aminovalerate transaminase: MHY_09940.
* Succinate <=> Fumarate. Quinone + Succinate <=> Hydroquinone + Fumarate (R02164, EC 1.3.5.1). Catalysed by succinate dehydrogenase flavoprotein subunit: MHY_23060; succinate dehydrogenase cytochrome b subunit: MHY_23040.
* Pyruvate => (S)-2-Acetolactate. (S)-2-Acetolactate + CO2 <=> 2 Pyruvate (R00226, EC 2.2.1.6). Catalysed by acetolactate synthase I/II/III large subunit: MHY_23730; acetolactate synthase I/III small subunit: MHY_23720.
* Pyruvate => Acetyl-CoA. 2 Reduced ferredoxin + Acetyl-CoA + CO2 + 2 H+ <=> 2 Oxidized ferredoxin + Pyruvate + CoA (R01196, EC 1.2.7.11). Catalysed by 2-oxoglutarate/2-oxoacid ferredoxin oxidoreductase subunit alpha: MHY_05380; 2-oxoglutarate/2-oxoacid ferredoxin oxidoreductase subunit beta: MHY_05390.
* Crotonoyl-CoA => Butanoyl-CoA. Butanoyl-CoA + NAD+ <=> Crotonoyl-CoA + NADH + H+ (R01171, EC 1.3.1.44). Catalysed by enoyl-[acyl-carrier protein] reductase / trans-2-enoyl-CoA reductase (NAD+): MHY_09170.
* Glutaconyl-1-CoA => Crotonoyl-CoA. Glutaconyl-1-CoA <=> Crotonoyl-CoA + CO2 (R03028, EC 1.3.8.6, 7.2.4.5). Catalysed by carboxybiotin decarboxylase: MHY_07190; glutaconyl-CoA/methylmalonyl-CoA decarboxylase subunit delta: MHY_07200.
* Succinyl-CoA <=> Succinate. Succinyl-CoA + Acetate <=> Acetyl-CoA + Succinate (R10343, EC 2.8.3.18). Catalysed by succinyl-CoA:acetate CoA-transferase: MHY_07490.

Name of this pathway: Butanoate metabolism - Megamonas hypermegale
KEGG pathway mhg00650
Class: Metabolism > Carbohydrate metabolism
